Protein biosynthesis > ribosome biogenesis > rRNA biosynthesis > rRNA transcription > rDNA chromatin transcription factor (NCL)
Oryza alta, MapMan bin assignment (PLAZA 5.0)

Identifier: 17.1.1.1.1
Parent bin: Protein biosynthesis > ribosome biogenesis > rRNA biosynthesis > rRNA transcription

Genes assigned to this bin (4):
GWHGAZTO031500, GWHGAZTO045542, GWHGAZTO047048, GWHGAZTO093844
